L-proline degradation into L-glutamate in Fontimonas thermophila

Class: Amino-acid degradation. Proteins placed by automatic annotation (unreviewed entries).

Sub-pathway: L-glutamate from L-proline
Step 2 of 2: L-glutamate gamma-semialdehyde dehydrogenase (EC 1.2.1.88); proline dehydrogenase (EC 1.5.5.2). Genes: SAMN04488120_105111 (A0A1I2J5D8)
  L-glutamate 5-semialdehyde + NAD(+) + H2O = L-glutamate + NADH + 2 H(+) [RHEA:30235]
  L-proline + a quinone = (S)-1-pyrroline-5-carboxylate + a quinol + H(+) [RHEA:23784]
